One subsystem of 2763654.3 (emmamglass/ProbioticsAndWomensHealth), a genome-scale metabolic model of Luoshenia tenuis: 7 reactions and 1 gene.
The model file names no subsystems; reactions are grouped by the subsystem or pathway that their identifiers have in BiGG, VMH, KEGG or MetaCyc, so a group may be only a fragment of its pathway.
Gene identifiers with a prefix, such as dex:HWD60_13890, appear to be sequence matches in KEGG and can belong to other species.

- (S)-Hydroxyoctanoyl-CoA ⇌ H2O + (2E)-Octenoyl-CoA in the cytosol. Enoyl-Coa Hydratase (C8:0) (EC 4.2.1.17, 4.2.1.74), encoded by dex:HWD60_13890.
- (S)-Hydroxyhexanoyl-CoA ⇌ H2O + (2E)-Hexenoyl-CoA in the cytosol. Enoyl-Coa Hydratase (C6:0) (EC 4.2.1.-, 4.2.1.17, 4.2.1.74), encoded by dex:HWD60_13890.
- (S)-3-Hydroxytetradecanoyl-CoA ⇌ H2O + (2E)-Tetradecenoyl-CoA in the cytosol. Enoyl-Coa Hydratase (C14:0) (EC 4.2.1.17, 4.2.1.74), encoded by dex:HWD60_13890.
- (S)-3-Hydroxydodecanoyl-CoA ⇌ H2O + (2E)-Dodecenoyl-CoA in the cytosol. Enoyl-Coa Hydratase (C12:0) (EC 4.2.1.17, 4.2.1.74), encoded by dex:HWD60_13890.
- (S)-Hydroxydecanoyl-CoA ⇌ H2O + (2E)-Decenoyl-CoA in the cytosol. Enoyl-Coa Hydratase (C10:0) (EC 4.2.1.17, 4.2.1.74), encoded by dex:HWD60_13890.
- (S)-3-Hydroxyacyl-CoA ⇌ trans-2-Enoyl-CoA + H2O in the cytosol. (3S)-3-Hydroxyacyl-CoA hydro-lyase (EC 4.2.1.-, 4.2.1.134, 4.2.1.17), encoded by dex:HWD60_13890.
- (S)-3-Hydroxyhexadecanoyl-CoA ⇌ H2O + (2E)-Hexadecenoyl-CoA in the cytosol. Enoyl-Coa Hydratase (C16:0) (EC 4.2.1.17, 4.2.1.74), encoded by dex:HWD60_13890.

Subsystem: Fatty acid elongation